A KEGG organism pathway
Organism: Streptococcus viridans (Prokaryotes > Bacteria > Bacilli > Streptococcus)
Genes are placed on KEGG's reference pathway by orthology. The organism may not use every step.

[Reactions]
  CDP-choline + (FucNAc4N)1 (GalNAc)2 (Glc)1 (Rib-ol)1 (P)1 (PP-Und)1 => (Cho)1 (FucNAc4N)1 (GalNAc)2 (Glc)1 (Rib-ol)1 (P)2 (PP-Und)1. CDP-choline + G13199 <=> CMP + G13200 (R12821, EC 2.7.8.-). Catalysed by lipopolysaccharide cholinephosphotransferase: wefL (NCTC3166_01887).
  di-trans,poly-cis-Undecaprenyl diphosphate => di-trans,poly-cis-Undecaprenyl phosphate. di-trans,poly-cis-Undecaprenyl diphosphate + H2O <=> di-trans,poly-cis-Undecaprenyl phosphate + Orthophosphate (R05627, EC 3.6.1.27). Catalysed by undecaprenyl-diphosphatase: uppP (NCTC3166_00420).
  D-Alanine + (DAG)1 (Glc)2 (GlcNAc)1 (Gro)2 (*)1 (P)2 => (Ala)1 (DAG)1 (Glc)2 (GlcNAc)1 (Gro)2 (*)1 (P)2. ATP + D-Alanine + G13185 <=> AMP + Diphosphate + G13186 (R12812, EC 6.1.1.13). Catalysed by D-alanine--poly(phosphoribitol) ligase subunit 1: dltA (NCTC3166_01931); membrane protein involved in D-alanine export: dltB (NCTC3166_01930); D-alanine transfer protein: dltD (NCTC3166_01928); D-alanine--poly(phosphoribitol) ligase subunit 2: dltC (NCTC3166_01929).
  D-Alanine + (DAG)1 (Gal)2 (Glc)1 (Gro)2 (*)1 (P)2 => (Ala)1 (DAG)1 (Gal)2 (Glc)1 (Gro)2 (*)1 (P)2. ATP + D-Alanine + G13192 <=> AMP + Diphosphate + G13193 (R12904, EC 6.1.1.13). Catalysed by D-alanine--poly(phosphoribitol) ligase subunit 1: dltA; membrane protein involved in D-alanine export: dltB; D-alanine transfer protein: dltD; D-alanine--poly(phosphoribitol) ligase subunit 2: dltC.
  UDP-N-acetyl-D-glucosamine + di-trans,poly-cis-Undecaprenyl phosphate => N-Acetyl-alpha-D-glucosaminyl-diphospho-ditrans,octacis-undecaprenol. UDP-N-acetyl-D-glucosamine + di-trans,poly-cis-Undecaprenyl phosphate <=> N-Acetyl-alpha-D-glucosaminyl-diphospho-ditrans,octacis-undecaprenol + UMP (R12859, EC 2.7.8.33). Catalysed by UDP-GlcNAc:undecaprenyl-phosphate/decaprenyl-phosphate GlcNAc-1-phosphate transferase: tagO (NCTC3166_00422).
  N-Acetyl-alpha-D-glucosaminyl-diphospho-ditrans,octacis-undecaprenol + UDP-N-acetyl-D-mannosamine => N-Acetyl-beta-D-mannosaminyl-(1->4)-N-acetyl-alpha-D-glucosaminyl-diphospho-ditrans,octacis-undecaprenol. UDP-N-acetyl-D-mannosamine + N-Acetyl-alpha-D-glucosaminyl-diphospho-ditrans,octacis-undecaprenol <=> N-Acetyl-beta-D-mannosaminyl-(1->4)-N-acetyl-alpha-D-glucosaminyl-diphospho-ditrans,octacis-undecaprenol + UDP (R06129, EC 2.4.1.187). Catalysed by N-acetylglucosaminyldiphosphoundecaprenol N-acetyl-beta-D-mannosaminyltransferase: cpsF (NCTC3166_01886).
  D-Alanine + alpha-Glycosylated WTA => (Ala)1 (Glc)1 (GlcNAc)1 (Gro)2 (ManNAc)1 (*)1 (P)2 (PP-Und)1. ATP + D-Alanine + alpha-Glycosylated WTA <=> AMP + Diphosphate + G13180 (R12863, EC 6.1.1.13). Catalysed by D-alanine--poly(phosphoribitol) ligase subunit 1: dltA; membrane protein involved in D-alanine export: dltB; D-alanine transfer protein: dltD; D-alanine--poly(phosphoribitol) ligase subunit 2: dltC.
  D-Alanine + beta-Glycosylated WTA => (Ala)1 (Glc)1 (GlcNAc)1 (Gro)1 (ManNAc)1 (Rib-ol)2 (*)1 (P)3 (PP-Und)1. ATP + D-Alanine + beta-Glycosylated WTA <=> AMP + Diphosphate + G13171 (R12867, EC 6.1.1.13). Catalysed by D-alanine--poly(phosphoribitol) ligase subunit 1: dltA; membrane protein involved in D-alanine export: dltB; D-alanine transfer protein: dltD; D-alanine--poly(phosphoribitol) ligase subunit 2: dltC.
  D-Alanine + alpha-O-GlcNAcylated WTA => (Ala)1 (GlcNAc)2 (Gro)2 (ManNAc)1 (Rib-ol)1 (*)1 (P)3 (PP-Und)1. ATP + D-Alanine + alpha-O-GlcNAcylated WTA <=> AMP + Diphosphate + G13175 (R12871, EC 6.1.1.13). Catalysed by D-alanine--poly(phosphoribitol) ligase subunit 1: dltA; membrane protein involved in D-alanine export: dltB; D-alanine transfer protein: dltD; D-alanine--poly(phosphoribitol) ligase subunit 2: dltC.
  D-Alanine + beta-O-GlcNAcylated WTA => (Ala)1 (GlcNAc)2 (Gro)2 (ManNAc)1 (Rib-ol)1 (*)1 (P)3 (PP-Und)1. ATP + D-Alanine + beta-O-GlcNAcylated WTA <=> AMP + Diphosphate + G13177 (R12873, EC 6.1.1.13). Catalysed by D-alanine--poly(phosphoribitol) ligase subunit 1: dltA; membrane protein involved in D-alanine export: dltB; D-alanine transfer protein: dltD; D-alanine--poly(phosphoribitol) ligase subunit 2: dltC.
  D-Alanine + (GlcNAc)2 (Gro)2 (ManNAc)1 (Rib-ol)1 (*)1 (P)3 (PP-Und)1 => (Ala)1 (GlcNAc)2 (Gro)2 (ManNAc)1 (Rib-ol)1 (*)1 (P)3 (PP-Und)1. ATP + D-Alanine + G13178 <=> AMP + Diphosphate + G13179 (R12875, EC 6.1.1.13). Catalysed by D-alanine--poly(phosphoribitol) ligase subunit 1: dltA; membrane protein involved in D-alanine export: dltB; D-alanine transfer protein: dltD; D-alanine--poly(phosphoribitol) ligase subunit 2: dltC.
  Phosphatidylglycerol + Glc2-DAG => GroP-Glc2DAG. Phosphatidylglycerol + Glc2-DAG <=> 1,2-Diacyl-sn-glycerol + GroP-Glc2DAG (R12900, EC 2.7.8.20). Catalysed by lipoteichoic acid synthase: ltaS1 (NCTC3166_01215).
  Phosphatidylglycerol + GroP-Glc2DAG => Polyglycerolphosphate lipoteichoic acid. n Phosphatidylglycerol + GroP-Glc2DAG <=> n 1,2-Diacyl-sn-glycerol + Polyglycerolphosphate lipoteichoic acid (R12901). Catalysed by lipoteichoic acid synthase: ltaS1.
  UDP-D-glucose + 1,2-Diacyl-sn-glycerol => alpha-Glc-DAG. UDP-D-glucose + 1,2-Diacyl-sn-glycerol <=> UDP + alpha-Glc-DAG (R12902, EC 2.4.1.337). Catalysed by 1,2-diacylglycerol 3-alpha-glucosyltransferase: mgtA_1 (NCTC3166_01422).
  Phosphatidylglycerol + GroP-Gal-Glc-DAG => Polyglycerolphosphate lipoteichoic acid. n Phosphatidylglycerol + GroP-Gal-Glc-DAG <=> n 1,2-Diacyl-sn-glycerol + Polyglycerolphosphate lipoteichoic acid (R12813). Catalysed by lipoteichoic acid synthase: ltaS1.

[Other genes on the map]
  lytR_2 (NCTC3166_00467): polyisoprenyl-teichoic acid--peptidoglycan teichoic acid transferase [K01005; EC 2.7.8.-]
  msrR (NCTC3166_01204): polyisoprenyl-teichoic acid--peptidoglycan teichoic acid transferase [K01005; EC 2.7.8.-]

Name of this pathway: Teichoic acid biosynthesis - Streptococcus viridans
KEGG pathway svf00552
Class: Metabolism > Glycan biosynthesis and metabolism
